L-phenylalanine biosynthesis in Planobispora longispora

Class: Amino-acid biosynthesis. Proteins placed by automatic annotation (unreviewed entries).

Sub-pathway: phenylpyruvate from prephenate
Step 1 of 1: prephenate dehydratase (EC 4.2.1.51). Genes: pheA (Plo01_16360, A0A8J3RK00)
  prephenate + H(+) = 3-phenylpyruvate + CO2 + H2O [RHEA:21648]
